Glycerophospholipid metabolism - Crocuta crocuta (spotted hyena)
KEGG pathway ccru00564
Organism: Crocuta crocuta (spotted hyena) (Eukaryotes > Animals > Mammals > Carnivora)
The steps and any description are KEGG's general ones. This genome's genes are matched to them by orthology.
Only part of this genome's gene assignments is listed here.
Class: Metabolism > Lipid metabolism

Phosphatidylcholine (PC) biosynthesis, choline => PC (module M00090, complete in this genome):
Step 1: Choline => Choline phosphate. ATP + Choline <=> ADP + Choline phosphate (R01021, EC 2.7.1.32). Catalysed by choline/ethanolamine kinase: CHKB (144226623), CHKA (144233567).
Step 2: Choline phosphate => CDP-choline. CTP + Choline phosphate <=> Diphosphate + CDP-choline (R01890, EC 2.7.7.15). Catalysed by choline-phosphate cytidylyltransferase: PCYT1A (144234361), PCYT1B (144240688).
Step 3: CDP-choline => Phosphatidylcholine. CDP-choline + 1,2-Diacyl-sn-glycerol <=> CMP + Phosphatidylcholine (R01321, EC 2.7.8.2). Catalysed by choline/ethanolamine phosphotransferase: CEPT1 (144244849).

Phosphatidylethanolamine (PE) biosynthesis, ethanolamine => PE (module M00092, complete in this genome):
Step 1: Ethanolamine => Ethanolamine phosphate. ATP + Ethanolamine <=> ADP + Ethanolamine phosphate (R01468, EC 2.7.1.82). Catalysed by ethanolamine kinase: ETNK2 (144238191), ETNK1 (144240275); choline/ethanolamine kinase: CHKB, CHKA.
Step 2: Ethanolamine phosphate => CDP-ethanolamine. CTP + Ethanolamine phosphate <=> Diphosphate + CDP-ethanolamine (R02038, EC 2.7.7.14). Catalysed by ethanolamine-phosphate cytidylyltransferase: PCYT2 (144225370).
Step 3: CDP-ethanolamine => Phosphatidylethanolamine. CDP-ethanolamine + 1,2-Diacyl-sn-glycerol <=> CMP + Phosphatidylethanolamine (R02057, EC 2.7.8.1). Catalysed by choline/ethanolamine phosphotransferase: CEPT1.

Further reactions:
Phosphatidylserine => Phosphatidylethanolamine. Phosphatidylserine <=> Phosphatidylethanolamine + CO2 (R02055, EC 4.1.1.65). Catalysed by phosphatidylserine decarboxylase: PISD (144229508).
Choline => Acetylcholine. Acetyl-CoA + Choline <=> CoA + Acetylcholine (R01023, EC 2.3.1.6). Catalysed by choline O-acetyltransferase: CHAT (144216967).
Acetylcholine => Choline. Acetylcholine + H2O <=> Choline + Acetate (R01026, EC 3.1.1.7). Catalysed by acetylcholinesterase: ACHE (144227086).
Choline phosphate => Choline. Choline phosphate + H2O <=> Choline + Orthophosphate (R06871, EC 3.1.3.75). Catalysed by phosphoethanolamine/phosphocholine phosphatase: PHOSPHO1 (144242083).
Phosphatidylcholine => Phosphatidate. Phosphatidylcholine + H2O <=> Phosphatidate + Choline (R01310, EC 3.1.4.4). Catalysed by phospholipase D1/2: PLD2 (144217242), PLD1 (144231240); phospholipase D3/4: PLD3 (144239737), PLD4 (144241872).
Phosphatidate => 1,2-Diacyl-sn-glycerol. Phosphatidate + H2O <=> 1,2-Diacyl-sn-glycerol + Orthophosphate (R02239, EC 3.1.3.4). Catalysed by phospholipid phosphatase: PLPP2 (144228732), PLPP3 (144228846), PLPP1 (144239022); phosphatidate phosphatase LPIN: LPIN1 (144220629), LPIN2 (144243045), LPIN3 (144243717); diacylglycerol diphosphate phosphatase / phosphatidate phosphatase: PLPP5 (144235905), PLPP4 (144244240).
1,2-Diacyl-sn-glycerol => Phosphatidate. ATP + 1,2-Diacyl-sn-glycerol <=> ADP + Phosphatidate (R02240, EC 2.7.1.107). Catalysed by diacylglycerol kinase (ATP): DGKQ (144220370), DGKK (144222546), DGKG (144223610), DGKA (144226158), DGKB (144226303), DGKD (144226346), DGKE (144230573), DGKH (144232829), DGKZ (144234168), DGKI (144245688).
Phosphatidylcholine => 1-Acyl-sn-glycero-3-phosphocholine. Phosphatidylcholine + H2O <=> 1-Acyl-sn-glycero-3-phosphocholine + Fatty acid (R01315, EC 3.1.1.4). Catalysed by secretory phospholipase A2: PLA2G3 (144229469), PLA2G1B (144233135), 144239319, PLA2G2F (144241062), 144241106, PLA2G2C (144241274), 144241314, 144241317, PLA2G12A (144243422), PLA2G12B (144243517); phospholipase B1, membrane-associated: PLB1 (144239864); cytosolic phospholipase A2: PLA2G4A (144230910), PLA2G4F (144231810), PLA2G4E (144231939), PLA2G4D (144231940), PLA2G4B (144231945); calcium-independent phospholipase A2: PLA2G6 (144229967).
1-Acyl-sn-glycero-3-phosphocholine => Phosphatidylcholine. Acyl-CoA + 1-Acyl-sn-glycero-3-phosphocholine <=> CoA + Phosphatidylcholine (R01318, EC 2.3.1.23). Catalysed by lysophosphatidylcholine acyltransferase / lyso-PAF acetyltransferase: LPCAT1 (144219383), LPCAT2 (144220970); lysophospholipid acyltransferase: LPCAT4 (144237951); lysophospholipid acyltransferase 5: LPCAT3 (144227466).
Phosphatidylcholine => 1-Acyl-sn-glycero-3-phosphocholine. Phosphatidylcholine + Sterol <=> 1-Acyl-sn-glycero-3-phosphocholine + Steryl ester (R02114, EC 2.3.1.43). Catalysed by lecithin-cholesterol acyltransferase: LCAT (144224565).
1-Acyl-sn-glycero-3-phosphocholine => sn-Glycero-3-phosphocholine. 1-Acyl-sn-glycero-3-phosphocholine + H2O <=> sn-Glycero-3-phosphocholine + Fatty acid (R02746, EC 3.1.1.5). Catalysed by lysophospholipase III: PLA2G15 (144224572); phospholipase B1, membrane-associated: PLB1; lysophospholipid hydrolase: PNPLA6 (144216376), PNPLA7 (144237831).
sn-Glycero-3-phosphocholine => sn-Glycerol 3-phosphate + Choline. sn-Glycero-3-phosphocholine + H2O <=> Choline + sn-Glycerol 3-phosphate (R01030, EC 3.1.4.2). Catalysed by glycerophosphocholine phosphodiesterase GPCPD1: GPCPD1 (144219191); glycerophosphocholine phosphodiesterase: GDPD5 (144241762).
sn-Glycerol 3-phosphate <=> Glycerone phosphate. sn-Glycerol 3-phosphate + NAD+ <=> Glycerone phosphate + NADH + H+ (R00842, EC 1.1.1.8). Catalysed by glycerol-3-phosphate dehydrogenase (NAD+): GPD1 (144222751), GPD1L (144223013).
Glycerone phosphate => Acylglycerone phosphate. Acyl-CoA + Glycerone phosphate <=> CoA + Acylglycerone phosphate (R01013, EC 2.3.1.42). Catalysed by glyceronephosphate O-acyltransferase: GNPAT (144221239).
1-Acyl-sn-glycerol 3-phosphate => Phosphatidate. Phosphatidate + CoA <=> 1-Acyl-sn-glycerol 3-phosphate + Acyl-CoA (R02241, EC 2.3.1.51). Catalysed by lysocardiolipin and lysophospholipid acyltransferase: LCLAT1 (144239882); lysophosphatidic acid acyltransferase / lysophosphatidylinositol acyltransferase: AGPAT4 (144224190), AGPAT3 (144224454); lysophosphatidiate acyltransferase: AGPAT5 (144216778).
sn-Glycerol 3-phosphate <=> Glycerone phosphate. sn-Glycerol 3-phosphate + FAD <=> Glycerone phosphate + FADH2 (R00848, EC 1.1.5.3). Catalysed by glycerol-3-phosphate dehydrogenase: GPD2 (144234426).
sn-Glycerol 3-phosphate => 1-Acyl-sn-glycerol 3-phosphate. sn-Glycerol 3-phosphate + Acyl-CoA <=> 1-Acyl-sn-glycerol 3-phosphate + CoA (R00851, EC 2.3.1.15). Catalysed by glycerol-3-phosphate O-acyltransferase 1/2: GPAT2 (144239384), GPAM (144244229).
CDP-glycerol => sn-Glycerol 3-phosphate. CDP-glycerol + H2O <=> CMP + sn-Glycerol 3-phosphate (R00855, EC 3.6.1.16). Catalysed by manganese-dependent ADP-ribose/CDP-alcohol diphosphatase: ADPRM (144217140).
Phosphatidylcholine => Phosphatidylserine. Phosphatidylcholine + L-Serine <=> Phosphatidylserine + Choline (R07377). Catalysed by phosphatidylserine synthase 1: PTDSS1 (144218320).
2-Acyl-sn-glycero-3-phosphocholine => sn-Glycero-3-phosphocholine. 2-Acyl-sn-glycero-3-phosphocholine + H2O <=> sn-Glycero-3-phosphocholine + Fatty acid (R02747, EC 3.1.1.5). Catalysed by lysophospholipase II: LYPLA2 (144241253); phospholipase B1, membrane-associated: PLB1; lysophospholipid hydrolase: PNPLA6, PNPLA7.
Phosphatidylethanolamine => Phosphatidate. Phosphatidylethanolamine + H2O <=> Ethanolamine + Phosphatidate (R02051, EC 3.1.4.4). Catalysed by phospholipase D1/2: PLD2, PLD1; phospholipase D3/4: PLD3, PLD4.
Phosphatidylethanolamine => Ethanolamine phosphate + 1,2-Diacyl-sn-glycerol. Phosphatidylethanolamine + H2O <=> 1,2-Diacyl-sn-glycerol + Ethanolamine phosphate (R02052, EC 3.1.4.62). Catalysed by sphingomyelin synthase / ceramide phosphoethanolamine synthase / phosphatidylethanolamine phospholipase C: SGMS1 (144224307), SGMS2 (144243421); ceramide phosphoethanolamine synthase / phosphatidylethanolamine phospholipase C: SAMD8 (144243505).
Ethanolamine phosphate => Acetaldehyde. Ethanolamine phosphate + H2O <=> Acetaldehyde + Ammonia + Orthophosphate (R00748, EC 4.2.3.2). Catalysed by ethanolamine-phosphate phospho-lyase: ETNPPL (144243424).
Ethanolamine phosphate => Ethanolamine. Ethanolamine phosphate + H2O <=> Ethanolamine + Orthophosphate (R06870, EC 3.1.3.75). Catalysed by phosphoethanolamine/phosphocholine phosphatase: PHOSPHO1.
Phosphatidylethanolamine => 1-Acyl-sn-glycero-3-phosphoethanolamine. Phosphatidylethanolamine + H2O <=> 1-Acyl-sn-glycero-3-phosphoethanolamine + Fatty acid (R02053, EC 3.1.1.4). Catalysed by secretory phospholipase A2: PLA2G3, PLA2G1B, 144239319, PLA2G2F, 144241106, PLA2G2C, 144241314, 144241317, PLA2G12A, PLA2G12B; phospholipase B1, membrane-associated: PLB1; cytosolic phospholipase A2: PLA2G4A, PLA2G4F, PLA2G4E, PLA2G4D, PLA2G4B; calcium-independent phospholipase A2: PLA2G6.
1-Acyl-sn-glycero-3-phosphoethanolamine => sn-Glycero-3-phosphoethanolamine. 1-Acyl-sn-glycero-3-phosphoethanolamine + H2O <=> Fatty acid + sn-Glycero-3-phosphoethanolamine (R03416, EC 3.1.1.5). Catalysed by phospholipase B1, membrane-associated: PLB1; lysophospholipid hydrolase: PNPLA6, PNPLA7.
sn-Glycero-3-phosphoethanolamine => Ethanolamine + sn-Glycerol 3-phosphate. sn-Glycero-3-phosphoethanolamine + H2O <=> Ethanolamine + sn-Glycerol 3-phosphate (R01470, EC 3.1.4.2). Catalysed by glycerophosphocholine phosphodiesterase GPCPD1: GPCPD1; glycerophosphocholine phosphodiesterase: GDPD5.
1-Acyl-sn-glycero-3-phosphoethanolamine => Phosphatidylethanolamine. Phosphatidylethanolamine + CoA <=> 1-Acyl-sn-glycero-3-phosphoethanolamine + Acyl-CoA (R04480, EC 2.3.1.23). Catalysed by lysophospholipid acyltransferase: LPCAT4; lysophospholipid acyltransferase 5: LPCAT3.
2-Acyl-sn-glycero-3-phosphoethanolamine => sn-Glycero-3-phosphoethanolamine. 2-Acyl-sn-glycero-3-phosphoethanolamine + H2O <=> Fatty acid + sn-Glycero-3-phosphoethanolamine (R03417, EC 3.1.1.5). Catalysed by lysophospholipase II: LYPLA2; phospholipase B1, membrane-associated: PLB1; lysophospholipid hydrolase: PNPLA6, PNPLA7.
Phosphatidylethanolamine => Phosphatidylserine. Phosphatidylethanolamine + L-Serine <=> Phosphatidylserine + Ethanolamine (R07376, EC 2.7.8.29). Catalysed by phosphatidylserine synthase 2: PTDSS2 (144239370).
CDP-diacylglycerol => Phosphatidylglycerophosphate. CDP-diacylglycerol + sn-Glycerol 3-phosphate <=> CMP + Phosphatidylglycerophosphate (R01801, EC 2.7.8.5). Catalysed by CDP-diacylglycerol---glycerol-3-phosphate 3-phosphatidyltransferase: PGS1 (144224171).
CDP-diacylglycerol + Phosphatidylglycerol => Cardiolipin. Phosphatidylglycerol + CDP-diacylglycerol <=> Cardiolipin + CMP (R02030, EC 2.7.8.41). Catalysed by cardiolipin synthase (CMP-forming): CRLS1 (144219186).
Monolysocardiolipin => Cardiolipin. Acyl-CoA + Monolysocardiolipin <=> CoA + Cardiolipin (R09037, EC 2.3.1.-). Catalysed by lysocardiolipin and lysophospholipid acyltransferase: LCLAT1.
CDP-diacylglycerol => 1-Phosphatidyl-D-myo-inositol. CDP-diacylglycerol + myo-Inositol <=> CMP + 1-Phosphatidyl-D-myo-inositol (R01802, EC 2.7.8.11). Catalysed by CDP-diacylglycerol--inositol 3-phosphatidyltransferase: CDIPT (144228545).
1-Acylglycerophosphoinositol => 1-Phosphatidyl-D-myo-inositol. Acyl-CoA + 1-Acylglycerophosphoinositol <=> CoA + 1-Phosphatidyl-D-myo-inositol (R09034, EC 2.3.1.-). Catalysed by lysocardiolipin and lysophospholipid acyltransferase: LCLAT1; lysophospholipid acyltransferase 7: MBOAT7 (144225675); lysophosphatidic acid acyltransferase / lysophosphatidylinositol acyltransferase: AGPAT4, AGPAT3.
1-Acyl-sn-glycero-3-phosphoserine => Phosphatidylserine. Acyl-CoA + 1-Acyl-sn-glycero-3-phosphoserine <=> CoA + Phosphatidylserine (R09035, EC 2.3.1.-). Catalysed by lysophospholipid acyltransferase: LPCAT4; lysophospholipid acyltransferase 5: LPCAT3.
1-Acyl-sn-glycero-3-phosphoglycerol => Phosphatidylglycerol. Acyl-CoA + 1-Acyl-sn-glycero-3-phosphoglycerol <=> CoA + Phosphatidylglycerol (R09036, EC 2.3.1.-). Catalysed by lysophosphatidylcholine acyltransferase / lyso-PAF acetyltransferase: LPCAT1, LPCAT2; lysophospholipid acyltransferase: LPCAT4; lysocardiolipin and lysophospholipid acyltransferase: LCLAT1; lysophosphatidylglycerol acyltransferase 1: LPGAT1 (144230844).

Modules complete in this genome:
Phosphatidylcholine (PC) biosynthesis, choline => PC (M00090)
Phosphatidylethanolamine (PE) biosynthesis, ethanolamine => PE (M00092)
